# CX3CR1
Organism: Pan troglodytes

Ligands in cell-cell communication lists:
- CCL26: listed by ConnectomeDB2025; inferred from the human pair; PMID 20974991, 36790376
- CX3CL1: listed by ConnectomeDB2025; inferred from the human pair; PMID 11432858, 14607932, 23125415, 9390561, 9931005